Pathway: Ubiquinone and other terpenoid-quinone biosynthesis - Blastomonas sp. RAC04
KEGG pathway blas00130
Organism: Blastomonas sp. RAC04 (Prokaryotes > Bacteria > Alphaproteobacteria > Blastomonas)
Derived from the reference map by orthology, which does not show that the pathway is active here.
Class: Metabolism > Metabolism of cofactors and vitamins

[Ubiquinone biosynthesis, prokaryotes, chorismate (+ polyprenyl-PP) => ubiquinol (module M00117, partly present)]
1. Chorismate <=> 4-Hydroxybenzoate. Reaction R01302. No gene is listed for this step.
2. 4-Hydroxybenzoate + all-trans-Polyprenyl diphosphate => 4-Hydroxy-3-polyprenylbenzoate. all-trans-Polyprenyl diphosphate + 4-Hydroxybenzoate <=> 4-Hydroxy-3-polyprenylbenzoate + Diphosphate (R05000, EC 2.5.1.39). Catalysed by 4-hydroxybenzoate polyprenyltransferase: ubiA (BSY18_2362).
3. 4-Hydroxy-3-polyprenylbenzoate => 2-Polyprenylphenol. Reaction R04985. No gene is listed for this step.
4. 2-Polyprenylphenol => 2-Polyprenyl-6-hydroxyphenol. Reaction R08768. No gene is listed for this step.
5. 2-Polyprenyl-6-hydroxyphenol => 2-Polyprenyl-6-methoxyphenol. 2-Polyprenyl-6-hydroxyphenol + S-Adenosyl-L-methionine <=> 2-Polyprenyl-6-methoxyphenol + S-Adenosyl-L-homocysteine (R08769, EC 2.1.1.222). Catalysed by 2-polyprenyl-6-hydroxyphenyl methylase / 3-demethylubiquinone-9 3-methyltransferase: ubiG (BSY18_2219).
6. 2-Polyprenyl-6-methoxyphenol => 2-Methoxy-6-all-trans-polyprenyl-1,4-benzoquinol. 2-Polyprenyl-6-methoxyphenol + Oxygen <=> 2-Methoxy-6-all-trans-polyprenyl-1,4-benzoquinol + H2O (R12658, EC 1.14.13.-). Catalysed by 2-octaprenyl-6-methoxyphenol hydroxylase: BSY18_3363.
7. 2-Methoxy-6-all-trans-polyprenyl-1,4-benzoquinol => 5-Methoxy-2-methyl-3-(all-trans-polyprenyl)benzene-1,4-diol. S-Adenosyl-L-methionine + 2-Methoxy-6-all-trans-polyprenyl-1,4-benzoquinol <=> S-Adenosyl-L-homocysteine + 5-Methoxy-2-methyl-3-(all-trans-polyprenyl)benzene-1,4-diol (R09737, EC 2.1.1.201). Catalysed by demethylmenaquinone methyltransferase / 2-methoxy-6-polyprenyl-1,4-benzoquinol methylase: BSY18_3274.
8. 5-Methoxy-2-methyl-3-(all-trans-polyprenyl)benzene-1,4-diol => 3-Demethylubiquinol. 5-Methoxy-2-methyl-3-(all-trans-polyprenyl)benzene-1,4-diol + Reduced acceptor + Oxygen <=> 3-Demethylubiquinol + Acceptor + H2O (R12067, EC 1.14.99.60). Catalysed by 3-demethoxyubiquinol 3-hydroxylase: BSY18_403.
9. 3-Demethylubiquinol => Ubiquinol. S-Adenosyl-L-methionine + 3-Demethylubiquinol <=> S-Adenosyl-L-homocysteine + Ubiquinol (R12657, EC 2.1.1.64). Catalysed by 2-polyprenyl-6-hydroxyphenyl methylase / 3-demethylubiquinone-9 3-methyltransferase: ubiG.

[Further reactions]
  1,4-Dihydroxy-2-naphthoyl-CoA => 1,4-Dihydroxy-2-naphthoate. 1,4-Dihydroxy-2-naphthoyl-CoA + H2O <=> 1,4-Dihydroxy-2-naphthoate + CoA (R07262, EC 3.1.2.28). Catalysed by 1,4-dihydroxy-2-naphthoyl-CoA hydrolase: BSY18_3634.
  Demethylmenaquinol => Menaquinol. Demethylmenaquinol + S-Adenosyl-L-methionine <=> Menaquinol + S-Adenosyl-L-homocysteine (R09736, EC 2.1.1.163). Catalysed by demethylmenaquinone methyltransferase / 2-methoxy-6-polyprenyl-1,4-benzoquinol methylase: BSY18_3274.
  Phylloquinone => Phylloquinol. Phylloquinone + NADH + H+ <=> Phylloquinol + NAD+ (R03816, EC 1.6.5.2). Catalysed by NAD(P)H dehydrogenase (quinone): wrbA (BSY18_3248), wrbA (BSY18_3285).
  Links 2-Polyprenyl-3-methyl-6-methoxy-1,4-benzoquinone and 2-Polyprenyl-3-methyl-5-hydroxy-6-methoxy-1,4-benzoquinone. 2-Polyprenyl-3-methyl-6-methoxy-1,4-benzoquinone + Reduced acceptor + Oxygen <=> 2-Polyprenyl-3-methyl-5-hydroxy-6-methoxy-1,4-benzoquinone + Acceptor + H2O (R08775, EC 1.14.13.-). Catalysed by 3-demethoxyubiquinol 3-hydroxylase: BSY18_403.
  Menaquinone => Menaquinol. Menaquinone + H+ + NADH <=> Menaquinol + NAD+ (R02964, EC 1.6.5.2). Catalysed by NAD(P)H dehydrogenase (quinone): wrbA.
  3-(4-Hydroxyphenyl)pyruvate => Homogentisate. 3-(4-Hydroxyphenyl)pyruvate + Oxygen <=> Homogentisate + CO2 (R02521, EC 1.13.11.27). Catalysed by 4-hydroxyphenylpyruvate dioxygenase: hppD (BSY18_1045).
  4-Hydroxybenzoyl-CoA => 4-Hydroxybenzoate. 4-Hydroxybenzoyl-CoA + H2O <=> 4-Hydroxybenzoate + CoA (R01301, EC 3.1.2.23). Catalysed by 4-hydroxybenzoyl-CoA thioesterase: BSY18_661.
  2-Polyprenyl-6-methoxyphenol + Oxygen <=> 2-Polyprenyl-6-methoxy-1,4-benzoquinone + H2O (R08773, EC 1.14.13.-). Catalysed by 2-octaprenyl-6-methoxyphenol hydroxylase: BSY18_3363.
  2-Polyprenyl-6-methoxy-1,4-benzoquinone + S-Adenosyl-L-methionine <=> 2-Polyprenyl-3-methyl-6-methoxy-1,4-benzoquinone + S-Adenosyl-L-homocysteine (R08774). Catalysed by demethylmenaquinone methyltransferase / 2-methoxy-6-polyprenyl-1,4-benzoquinol methylase: BSY18_3274.
